Protein modification > phosphorylation > STE protein kinase superfamily > protein kinase (MAP3K-WNK)
Acer truncatum, MapMan bin assignment (PLAZA 5.0)

Identifier: 18.4.2.4
Parent bin: Protein modification > phosphorylation > STE protein kinase superfamily

Genes assigned to this bin (10):
Atru.chr8.2383, Atru.chr1.2515, Atru.chr2.3618, Atru.chr5.714, Atru.ctg752_3.84, Atru.chr4.760_Atru.chr4.761, Atru.chr9.2589, Atru.chr9.1904, Atru.chr2.726, Atru.chr6.3352
